A KEGG organism pathway
Organism: Syntrophobotulus glycolicus (Prokaryotes > Bacteria > Clostridia > Syntrophobotulus)
Genes are placed on KEGG's reference pathway by orthology. The organism may not use every step.

## Reactions
- Oxaloacetate + Propanoyl-CoA <=> 2-Methylcitrate. 2-Methylcitrate + CoA <=> Propanoyl-CoA + Oxaloacetate + H2O (R00931, EC 2.3.3.5). Catalysed by 2-methylcitrate synthase: Sgly_0702.
- (Z)-But-2-ene-1,2,3-tricarboxylate <=> (2S,3R)-3-Hydroxybutane-1,2,3-tricarboxylate. (2S,3R)-3-Hydroxybutane-1,2,3-tricarboxylate <=> (Z)-But-2-ene-1,2,3-tricarboxylate + H2O (R04425, EC 4.2.1.99). Catalysed by aconitate hydratase A / 2-methylisocitrate dehydratase: Sgly_1737.
- Propanoyl-CoA <=> Propionyladenylate. Propionyladenylate + CoA <=> AMP + Propanoyl-CoA (R00926, EC 6.2.1.1). Catalysed by acetyl-CoA synthetase: Sgly_2201.
- Propionyladenylate <=> Propanoate. ATP + Propanoate <=> Diphosphate + Propionyladenylate (R01354, EC 6.2.1.1). Catalysed by acetyl-CoA synthetase: Sgly_2201.
- 2-Oxobutanoate <=> Propanoyl-CoA. 2-Oxobutanoate + CoA <=> Propanoyl-CoA + Formate (R06987, EC 2.3.1.54). Catalysed by formate C-acetyltransferase: Sgly_2390.
- Propanoate <=> Propanoyl phosphate. ATP + Propanoate <=> ADP + Propanoyl phosphate (R01353, EC 2.7.2.1). Catalysed by acetate kinase: Sgly_2317.
- beta-Alanine <=> 3-Oxopropanoate. beta-Alanine + 2-Oxoglutarate <=> 3-Oxopropanoate + L-Glutamate (R00908, EC 2.6.1.120). Catalysed by beta-alanine---2-oxoglutarate transaminase: Sgly_1374.
- Acetyl-CoA => Malonyl-CoA. ATP + Acetyl-CoA + HCO3- <=> ADP + Orthophosphate + Malonyl-CoA (R00742, EC 6.4.1.2). Catalysed by acetyl-CoA carboxylase, biotin carboxylase subunit: Sgly_3029; acetyl-CoA carboxylase carboxyl transferase subunit alpha: Sgly_3027; acetyl-CoA carboxylase carboxyl transferase subunit beta: Sgly_3028; acetyl-CoA carboxylase biotin carboxyl carrier protein: Sgly_3031.
- Succinate <=> Succinyl-CoA. ATP + Succinate + CoA <=> ADP + Orthophosphate + Succinyl-CoA (R00405, EC 6.2.1.5). Catalysed by succinyl-CoA synthetase alpha subunit: Sgly_2192; succinyl-CoA synthetase beta subunit: Sgly_2194.

This pathway is Propanoate metabolism - Syntrophobotulus glycolicus.
KEGG pathway sgy00640
Class: Metabolism > Carbohydrate metabolism
